Coenzyme F0 biosynthesis in Candidatus Protofrankia datiscae

Class: Cofactor biosynthesis. Proteins placed by automatic annotation (unreviewed entries).

Member: 5-amino-6-(D-ribitylamino)uracil--L-tyrosine 4-hydroxyphenyl transferase (EC 2.5.1.147); 7,8-didemethyl-8-hydroxy-5-deazariboflavin synthase (EC 4.3.1.32). Genes: FsymDg_1082 (F8AYS7)
  5-amino-6-(D-ribitylamino)uracil + L-tyrosine + S-adenosyl-L-methionine = 5-amino-5-(4-hydroxybenzyl)-6-(D-ribitylimino)-5,6-dihydrouracil + 2-iminoacetate + 5'-deoxyadenosine + L-methionine + H(+) [RHEA:55200]
  5-amino-5-(4-hydroxybenzyl)-6-(D-ribitylimino)-5,6-dihydrouracil + S-adenosyl-L-methionine = 7,8-didemethyl-8-hydroxy-5-deazariboflavin + 5'-deoxyadenosine + L-methionine + NH4(+) + H(+) [RHEA:55204]
